Urea cycle in Botryobasidium botryosum FD-172 SS1

Class: Nitrogen metabolism. Proteins placed by automatic annotation (unreviewed entries).

Sub-pathway: L-ornithine and urea from L-arginine
Step 1 of 1: arginase (EC 3.5.3.1). Genes: BOTBODRAFT_36106 (A0A067M469)
  L-arginine + H2O = urea + L-ornithine [RHEA:20569]
